IMP biosynthesis via salvage pathway in Sulfuriroseicoccus oceanibius

Class: Purine metabolism. Proteins placed by automatic annotation (unreviewed entries).

Sub-pathway: IMP from hypoxanthine
Step 1 of 1: hypoxanthine phosphoribosyltransferase (EC 2.4.2.8). Genes: hpt (G3M56_012485, A0A6B3LCN4)
  IMP + diphosphate = hypoxanthine + 5-phospho-alpha-D-ribose 1-diphosphate [RHEA:17973]
  GMP + diphosphate = guanine + 5-phospho-alpha-D-ribose 1-diphosphate [RHEA:25424]
